GMP biosynthesis in Thiohalorhabdus denitrificans

Class: Purine metabolism. Proteins placed by automatic annotation (unreviewed entries).

Sub-pathway: GMP from XMP (L-Gln route)
Step 1 of 1: GMP synthase (glutamine-hydrolyzing) (EC 6.3.5.2). Genes: guaA (SAMN05661077_2720, A0A0N8PN43)
  XMP + L-glutamine + ATP + H2O = GMP + L-glutamate + AMP + diphosphate + 2 H(+) [RHEA:11680]
